Organism: Gellertiella hungarica. Proteins placed by automatic annotation (unreviewed entries).

Sub-pathway: phenylpyruvate from prephenate
Step 1 of 1: prephenate dehydratase (EC 4.2.1.51). Genes: GGR23_003050 (A0A7W6NLZ1)
  prephenate + H(+) = 3-phenylpyruvate + CO2 + H2O [RHEA:21648]

Pathway: L-phenylalanine biosynthesis (amino-acid biosynthesis) in Gellertiella hungarica.
